One subsystem of EMBL GEMs Algoriphagus terrigena DSM 22685, a genome-scale metabolic model of Algoriphagus terrigena DSM 22685: 3 reactions and 2 genes.
The model file names no subsystems; reactions are grouped by the subsystem or pathway that their identifiers have in BiGG, VMH, KEGG or MetaCyc, so a group may be only a fragment of its pathway.

1. DCMP deaminase, EC 3.5.4.12
   DCMP + H+ + H2O <-> DUMP + Ammonium  (cytosol)
   Genes: WP_026969907.1

2. ITP:cytidine 5'-phosphotransferase, EC 2.7.1.48
   Cytidine + ITP -> CMP + H+ + IDP  (cytosol)
   Genes: WP_026966787.1

3. Uridine kinase (ITP:Uridine), EC 2.7.1.48
   ITP + Uridine -> H+ + IDP + UMP  (cytosol)
   Genes: WP_026966787.1

Subsystem: Pyrimidine metabolism